Pentose and glucuronate interconversions in Terriglobus roseus GAS232
Subsystem of EMBL GEMs Terriglobus roseus GAS232, a genome-scale metabolic model of Terriglobus roseus GAS232. It holds 3 reactions and 3 genes.
The model file names no subsystems; reactions are grouped by the subsystem or pathway that their identifiers have in BiGG, VMH, KEGG or MetaCyc, so a group may be only a fragment of its pathway.

1. Alpha-N-arabinofuranosidase (ABFA)
   2 H2O + Alpha-L-Arabinan (3 subunits) => 3 L-Arabinose  (extracellular space)
   Genes: WP_083346426.1

2. Ribitol transport in via proton symporter (Rbtt2)
   H+ [extracellular space] + Ribitol [extracellular space] => H+ [cytosol] + Ribitol [cytosol]

3. Ribitol dehydrogenase (RBTDG), EC 1.1.1.56
   NAD+ + Ribitol <=> H+ + NADH + D-Ribulose  (cytosol)
   Genes: WP_083344595.1 or WP_083346287.1